A KEGG organism pathway
Organism: Thiomonas intermedia (Prokaryotes > Bacteria > Betaproteobacteria > Thiomonas)
Derived from the reference map by orthology, which does not show that the pathway is active here.

Reactions:
- L-Methionine => S-Adenosyl-L-methionine. Orthophosphate + Diphosphate + S-Adenosyl-L-methionine <=> ATP + L-Methionine + H2O (R00177, EC 2.5.1.6). Catalysed by S-adenosylmethionine synthetase: Tint_2226.
- 3-Dehydroshikimate => 3,5-Dehydroshikimate. 3-Dehydroshikimate + NADP+ <=> 3,5-Dehydroshikimate + NADPH + H+ (R12885, EC 1.1.1.25). Catalysed by shikimate dehydrogenase: Tint_2534.

This pathway is Biosynthesis of various plant secondary metabolites - Thiomonas intermedia.
KEGG pathway tin00999
Class: Metabolism > Biosynthesis of other secondary metabolites
